A KEGG organism pathway
Organism: Bordetella avium (Prokaryotes > Bacteria > Betaproteobacteria > Bordetella)
Genes are placed on KEGG's reference pathway by orthology. The organism may not use every step.

## Genes
* mfd (BAV1061): transcription-repair coupling factor [K03723; EC 5.6.2.4]
* uvrA (BAV0078): excinuclease ABC subunit A [K03701]
* BAV2808: putative excinuclease ABC subunit [K03701]
* uvrB (BAV1505): excinuclease ABC subunit B [K03702]
* uvrC (BAV2456): excinuclease ABC, subunit C [K03703]
* uvrD (BAV1417): DNA helicase II [K03657; EC 5.6.2.4]
* BAV2545: DNA helicase [K03657; EC 5.6.2.4]
* BAV0367: conserved hypothetical phage protein [K03657; EC 5.6.2.4]
* polA (BAV2388): DNA polymerase I [K02335; EC 2.7.7.7]
* ligA (BAV1072): DNA ligase [K01972; EC 6.5.1.2]

The pathway described above: Nucleotide excision repair - Bordetella avium
KEGG pathway bav03420
Class: Genetic Information Processing > Replication and repair

Nucleotide excision repair (NER) is a mechanism to recognize and repair bulky DNA damage caused by compounds, environmental carcinogens, and exposure to UV-light. In humans hereditary defects in the NER pathway are linked to at least three diseases: xeroderma pigmentosum (XP), Cockayne syndrome (CS), and trichothiodystrophy (TTD). The repair of damaged DNA involves at least 30 polypeptides within two different sub-pathways of NER known as transcription-coupled repair (TCR-NER) and global genome repair (GGR-NER). TCR refers to the expedited repair of lesions located in the actively transcribed strand of genes by RNA polymerase II (RNAP II). In GGR-NER the first step of damage recognition involves XPC-hHR23B complex together with XPE complex (in prokaryotes, uvrAB complex). The following steps of GGR-NER and TCR-NER are similar.
